Glutathione metabolism in Herbaspirillum huttiense 1147
Subsystem of AGORA2 Herbaspirillum huttiense 1147, a genome-scale metabolic model of Herbaspirillum huttiense 1147, version 2.01. It holds 8 reactions and 12 genes.
Reactions are grouped by the subsystem they have in other AGORA2 strains.

- L-3-Cyanoalanine + L-glutamate + H+ <-> gamma-Glutamyl-beta-cyanoalanine + H2O in the cytoplasm. (5-Glutamyl)-peptide:amino-acid 5-glutamyltransferase (EC 2.3.2.2), encoded by Herbaspirillum_huttiense_1147__.RAST.CDS.3025 or Herbaspirillum_huttiense_1147__.RAST.CDS.1156 or Herbaspirillum_huttiense_1147__.RAST.CDS.2229. MetaNetX MNXR74185.
- L-3-Cyanoalanine + L-glutamate + 2 H+ -> gamma-Glutamyl-3-aminopropiononitrile + CO2 + H2O in the cytoplasm. (5-Glutamyl)-peptide:amino-acid 5-glutamyltransferase (EC 2.3.2.2), encoded by Herbaspirillum_huttiense_1147__.RAST.CDS.1156 or Herbaspirillum_huttiense_1147__.RAST.CDS.3025 or Herbaspirillum_huttiense_1147__.RAST.CDS.2229. MetaNetX MNXR79647.
- L-cysteinylglycine + H2O -> L-cysteine + Glycine in the cytoplasm. Alanyl Aminopeptidase (Cys-Gly) (EC 3.4.11.1, 3.4.11.2, 3.4.11.23, 3.4.13.-, 3.4.13.18), encoded by Herbaspirillum_huttiense_1147__.RAST.CDS.3107 or Herbaspirillum_huttiense_1147__.RAST.CDS.820 or Herbaspirillum_huttiense_1147__.RAST.CDS.1630 or Herbaspirillum_huttiense_1147__.RAST.CDS.2474 or Herbaspirillum_huttiense_1147__.RAST.CDS.1167 or Herbaspirillum_huttiense_1147__.RAST.CDS.1167. Rhea 28786; KEGG R00899; MetaNetX MNXR95828.
- ATP + L-cysteine + L-glutamate -> ADP + gamma-L-Glutamyl-L-cysteine + H+ + phosphate in the cytoplasm. Gamma-Glutamylcysteine Synthetase (EC 6.3.2.2), encoded by Herbaspirillum_huttiense_1147__.RAST.CDS.3835. Rhea 13288; KEGG R00894; MetaNetX MNXR100074.
- ATP + gamma-L-Glutamyl-L-cysteine + Glycine -> ADP + Reduced glutathione + H+ + phosphate in the cytoplasm. Glutathione Synthetase (EC 6.3.2.3), encoded by Herbaspirillum_huttiense_1147__.RAST.CDS.4738. Rhea 13560; KEGG R00497; MetaNetX MNXR100450.
- 2 Reduced glutathione + Hydrogen peroxide -> Oxidized glutathione + 2 H2O in the cytoplasm. Glutathione Peroxidase (EC 1.11.1.9), encoded by Herbaspirillum_huttiense_1147__.RAST.CDS.2194. MetaNetX MNXR2828.
- 2 Reduced glutathione + NADP+ <-> Oxidized glutathione + H+ + NADPH in the cytoplasm. glutathione disulfide reductase (EC 1.8.1.7), encoded by Herbaspirillum_huttiense_1147__.RAST.CDS.1882. MetaNetX MNXR2826.
- L-cysteinylglycine + L-glutamate -> Reduced glutathione + H2O in the cytoplasm. Gamma-glutamyltransferase (EC 2.3.2.2), encoded by Herbaspirillum_huttiense_1147__.RAST.CDS.2229 or Herbaspirillum_huttiense_1147__.RAST.CDS.1156 or Herbaspirillum_huttiense_1147__.RAST.CDS.3025. MetaNetX MNXR31648.